CMP-3-deoxy-D-manno-octulosonate biosynthesis in Chromobacterium violaceum

Class: Nucleotide-sugar biosynthesis. Proteins placed by automatic annotation (unreviewed entries).

Sub-pathway: CMP-3-deoxy-D-manno-octulosonate from 3-deoxy-D-manno-octulosonate and CTP
Step 1 of 1: 3-deoxy-manno-octulosonate cytidylyltransferase (EC 2.7.7.38). Genes: kdsB (CBW21_10800, A0A202BAG1)
  3-deoxy-alpha-D-manno-oct-2-ulosonate + CTP = CMP-3-deoxy-beta-D-manno-octulosonate + diphosphate [RHEA:23448]
